A KEGG organism pathway
Organism: Halarcobacter bivalviorum (Prokaryotes > Bacteria > Campylobacterota > Halarcobacter)
Genes are placed on KEGG's reference pathway by orthology. The organism may not use every step.

Reaction sequence 1 (genes listed for only part of it):
Step 1: Acetyl-CoA + Oxaloacetate <=> Citrate. Citrate + CoA <=> Acetyl-CoA + H2O + Oxaloacetate (R00351, EC 2.3.3.1, 2.3.3.5). Catalysed by citrate synthase: gltA (ABIV_0334); 2-methylcitrate synthase: prpC (ABIV_0296).
Step 2: Citrate <=> cis-Aconitate. Citrate <=> cis-Aconitate + H2O (R01325, EC 4.2.1.3). Catalysed by aconitate hydratase 2 / 2-methylisocitrate dehydratase: acnB (ABIV_1746); aconitate hydratase A / 2-methylisocitrate dehydratase: acnA (ABIV_1530).
Step 3: cis-Aconitate <=> Isocitrate. Isocitrate <=> cis-Aconitate + H2O (R01900, EC 4.2.1.3). Catalysed by aconitate hydratase 2 / 2-methylisocitrate dehydratase: acnB; aconitate hydratase A / 2-methylisocitrate dehydratase: acnA.
Step 4: Isocitrate => Glyoxylate. Reaction R00479. No gene is listed for this step.
Step 5: Acetyl-CoA + Glyoxylate => (S)-Malate. Reaction R00472 or R00473 then R10612. No gene is listed for this step.
Step 6: (S)-Malate <=> Oxaloacetate. (S)-Malate + NAD+ <=> Oxaloacetate + NADH + H+ (R00342, EC 1.1.1.37). Catalysed by malate dehydrogenase: mdh (ABIV_1478).

Further reactions:
* 2-Methylfumaryl-CoA => L-erythro-3-Methylmalyl-CoA. L-erythro-3-Methylmalyl-CoA <=> 2-Methylfumaryl-CoA + H2O (R05076, EC 4.2.1.148). Catalysed by 2-methylfumaryl-CoA hydratase: ABIV_1149.
* 2-Phosphoglycolate => Glycolate. 2-Phosphoglycolate + H2O <=> Glycolate + Orthophosphate (R01334, EC 3.1.3.18). Catalysed by phosphoglycolate phosphatase: ABIV_0171, ABIV_1242, gph (ABIV_2590).
* Glycolate + Oxygen <=> Glyoxylate + Hydrogen peroxide (R00475, EC 1.1.3.15). Catalysed by glycolate dehydrogenase FAD-linked subunit: ABIV_0792; glycolate dehydrogenase iron-sulfur subunit: ABIV_1276.
* Glyoxylate + L-Glutamate => 2-Oxoglutarate + Glycine. Glycine + 2-Oxoglutarate <=> Glyoxylate + L-Glutamate (R00372, EC 2.6.1.-). Catalysed by 2-aminoadipate transaminase: ABIV_1697.
* Glyoxylate => Glycine. L-Alanine + Glyoxylate <=> Pyruvate + Glycine (R00369, EC 2.6.1.-). Catalysed by 2-aminoadipate transaminase: ABIV_1697.
* Glycine => L-Serine. 5,10-Methylenetetrahydrofolate + Glycine + H2O <=> Tetrahydrofolate + L-Serine (R00945, EC 2.1.2.1). Catalysed by glycine hydroxymethyltransferase: glyA2 (ABIV_0644), glyA1 (ABIV_1786).
* Hydroxypyruvate => D-Glycerate. D-Glycerate + NAD+ <=> Hydroxypyruvate + NADH + H+ (R01388, EC 1.1.1.81). Catalysed by glyoxylate/hydroxypyruvate reductase: ABIV_1577.
* Hydroxypyruvate => D-Glycerate. D-Glycerate + NADP+ <=> Hydroxypyruvate + NADPH + H+ (R01392, EC 1.1.1.79, 1.1.1.81). Catalysed by glyoxylate/hydroxypyruvate reductase: ABIV_1577.
* Glycine => Ammonia. Glycine + Tetrahydrofolate + NAD+ <=> 5,10-Methylenetetrahydrofolate + Ammonia + CO2 + NADH + H+ (R01221, EC 1.4.1.27). Catalysed by dihydrolipoyl dehydrogenase: lpdA (ABIV_1157).
* L-Glutamate => L-threo-3-Methylaspartate. L-threo-3-Methylaspartate <=> L-Glutamate (R00262, EC 5.4.99.1). Catalysed by methylaspartate mutase sigma subunit: gmuS (ABIV_1442); methylaspartate mutase epsilon subunit: gmuE (ABIV_1443).
* Formate <=> CO2. Formate + NAD+ <=> H+ + CO2 + NADH (R00519, EC 1.17.1.9). Catalysed by formate dehydrogenase major subunit: fdhN (ABIV_1057); formate dehydrogenase iron-sulfur subunit: fdhGIII (ABIV_1058); formate dehydrogenase subunit gamma: fdhO (ABIV_1059).
* Glycolate <=> Glyoxylate. Glycolate + NADP+ <=> Glyoxylate + NADPH + H+ (R00465, EC 1.1.1.79). Catalysed by glyoxylate/hydroxypyruvate reductase: ABIV_1577.
* Glycolate => Glyoxylate. Glycolate + Acceptor <=> Glyoxylate + Reduced acceptor (R00476, EC 1.1.99.14). Catalysed by glycolate dehydrogenase FAD-linked subunit: ABIV_0792; glycolate dehydrogenase iron-sulfur subunit: ABIV_1276.
* L-Glutamate => L-Glutamine. ATP + L-Glutamate + Ammonia <=> ADP + Orthophosphate + L-Glutamine (R00253, EC 6.3.1.2). Catalysed by glutamine synthetase: glnA (ABIV_0360).
* Acetate => Acetyl-CoA. ATP + Acetate + CoA <=> AMP + Diphosphate + Acetyl-CoA (R00235, EC 6.2.1.1). Catalysed by acetyl-CoA synthetase: ABIV_1150.
* N-Formylderivatives => Formate. 10-Formyltetrahydrofolate + H2O <=> Formate + Tetrahydrofolate (R00944, EC 3.5.1.10). Catalysed by formyltetrahydrofolate deformylase: purU (ABIV_1230).

Name of this pathway: Glyoxylate and dicarboxylate metabolism - Halarcobacter bivalviorum
KEGG pathway hbv00630
Class: Metabolism > Carbohydrate metabolism
